# Protein biosynthesis > organelle machinery > plastidial ribosome > small ribosomal subunit proteome

Organism: Spirodela polyrhiza
Source: MapMan bin assignment (PLAZA 5.0)

Protein biosynthesis > organelle machinery > plastidial ribosome > small ribosomal subunit proteome > component psRPS1 (3):
Spipo6G0016900 Spipo27G0011900 Spipo13G0046500

Protein biosynthesis > organelle machinery > plastidial ribosome > small ribosomal subunit proteome > component psRPS10 (1):
Spipo0G0105300

Protein biosynthesis > organelle machinery > plastidial ribosome > small ribosomal subunit proteome > component psRPS11 (1):
Spipo0G0159000

Protein biosynthesis > organelle machinery > plastidial ribosome > small ribosomal subunit proteome > component psRPS13 or mtRPS13 (1):
Spipo15G0024900

Protein biosynthesis > organelle machinery > plastidial ribosome > small ribosomal subunit proteome > component psRPS14 (1):
Spipo0G0152900

Protein biosynthesis > organelle machinery > plastidial ribosome > small ribosomal subunit proteome > component psRPS15 (2):
- Spipo0G0088100
- Spipo21G0038300

Protein biosynthesis > organelle machinery > plastidial ribosome > small ribosomal subunit proteome > component psRPS16 (1):
- Spipo0G0166500

Protein biosynthesis > organelle machinery > plastidial ribosome > small ribosomal subunit proteome > component psRPS17 (1):
Spipo9G0042800

Protein biosynthesis > organelle machinery > plastidial ribosome > small ribosomal subunit proteome > component psRPS18 (1):
Spipo0G0110200

Protein biosynthesis > organelle machinery > plastidial ribosome > small ribosomal subunit proteome > component psRPS19 (1):
- Spipo0G0144900

Protein biosynthesis > organelle machinery > plastidial ribosome > small ribosomal subunit proteome > component psRPS20 (1):
- Spipo3G0048300

Protein biosynthesis > organelle machinery > plastidial ribosome > small ribosomal subunit proteome > component psRPS21 or mtRPS21 (2):
- Spipo12G0002500
- Spipo4G0038100

Protein biosynthesis > organelle machinery > plastidial ribosome > small ribosomal subunit proteome > component psPSRP2 (1):
Spipo28G0004800

Protein biosynthesis > organelle machinery > plastidial ribosome > small ribosomal subunit proteome > component psPSRP3 (2):
- Spipo2G0049800
- Spipo4G0006600

Protein biosynthesis > organelle machinery > plastidial ribosome > small ribosomal subunit proteome > component psPSRP4 (1):
Spipo22G0043900

Protein biosynthesis > organelle machinery > plastidial ribosome > small ribosomal subunit proteome > component psRPS3 (1):
- Spipo0G0145000

Protein biosynthesis > organelle machinery > plastidial ribosome > small ribosomal subunit proteome > component psRPS5 (1):
- Spipo1G0117600

Protein biosynthesis > organelle machinery > plastidial ribosome > small ribosomal subunit proteome > component psRPS6 (1):
- Spipo14G0026500

Protein biosynthesis > organelle machinery > plastidial ribosome > small ribosomal subunit proteome > component psRPS8 (1):
- Spipo0G0159200

Protein biosynthesis > organelle machinery > plastidial ribosome > small ribosomal subunit proteome > component psRPS9 (1):
- Spipo24G0000600

Identifier: 17.7.2.2
Parent bin: Protein biosynthesis > organelle machinery > plastidial ribosome
Child terms with annotated genes: Protein biosynthesis > organelle machinery > plastidial ribosome > small ribosomal subunit proteome > component psRPS1 (3); Protein biosynthesis > organelle machinery > plastidial ribosome > small ribosomal subunit proteome > component psRPS10 (1); Protein biosynthesis > organelle machinery > plastidial ribosome > small ribosomal subunit proteome > component psRPS11 (1); Protein biosynthesis > organelle machinery > plastidial ribosome > small ribosomal subunit proteome > component psRPS13 or mtRPS13 (1); Protein biosynthesis > organelle machinery > plastidial ribosome > small ribosomal subunit proteome > component psRPS14 (1); Protein biosynthesis > organelle machinery > plastidial ribosome > small ribosomal subunit proteome > component psRPS15 (2); Protein biosynthesis > organelle machinery > plastidial ribosome > small ribosomal subunit proteome > component psRPS16 (1); Protein biosynthesis > organelle machinery > plastidial ribosome > small ribosomal subunit proteome > component psRPS17 (1); Protein biosynthesis > organelle machinery > plastidial ribosome > small ribosomal subunit proteome > component psRPS18 (1); Protein biosynthesis > organelle machinery > plastidial ribosome > small ribosomal subunit proteome > component psRPS19 (1); Protein biosynthesis > organelle machinery > plastidial ribosome > small ribosomal subunit proteome > component psRPS20 (1); Protein biosynthesis > organelle machinery > plastidial ribosome > small ribosomal subunit proteome > component psRPS21 or mtRPS21 (2); Protein biosynthesis > organelle machinery > plastidial ribosome > small ribosomal subunit proteome > component psPSRP2 (1); Protein biosynthesis > organelle machinery > plastidial ribosome > small ribosomal subunit proteome > component psPSRP3 (2); Protein biosynthesis > organelle machinery > plastidial ribosome > small ribosomal subunit proteome > component psPSRP4 (1); Protein biosynthesis > organelle machinery > plastidial ribosome > small ribosomal subunit proteome > component psRPS3 (1); Protein biosynthesis > organelle machinery > plastidial ribosome > small ribosomal subunit proteome > component psRPS5 (1); Protein biosynthesis > organelle machinery > plastidial ribosome > small ribosomal subunit proteome > component psRPS6 (1); Protein biosynthesis > organelle machinery > plastidial ribosome > small ribosomal subunit proteome > component psRPS8 (1); Protein biosynthesis > organelle machinery > plastidial ribosome > small ribosomal subunit proteome > component psRPS9 (1)
